Cellular respiration > tricarboxylic acid cycle > succinate dehydrogenase complex > assembly > flavinylation factor (SDHAF2)
Carpinus fangiana, MapMan bin assignment (PLAZA 5.0)

Identifier: 2.3.6.2.1
Parent bin: Cellular respiration > tricarboxylic acid cycle > succinate dehydrogenase complex > assembly

Genes assigned to this bin (2):
- Cfa018696
- Cfa025709
